Organism: Zostera marina
Source: PlantRegMap
Method: promoter scan with the factor's binding motif, no further support

Genes with the motif in their promoter (235):
Zosma103g00380, Zosma106g00330, Zosma106g00540, Zosma109g00260, Zosma10g00070, Zosma10g00970, Zosma10g01140, Zosma10g01450, Zosma10g01530, Zosma112g00210, Zosma114g00450, Zosma114g00460, Zosma115g00260, Zosma117g00560, Zosma117g00570, Zosma117g00740, Zosma119g00110, Zosma11g01040, Zosma11g01050, Zosma120g00160, Zosma121g00440, Zosma125g00150, Zosma125g00530, Zosma126g00210, Zosma129g00140,
Zosma132g00270, Zosma132g00280, Zosma133g00510, Zosma133g00520, Zosma134g00210, Zosma137g00050, Zosma13g00960, Zosma13g01080, Zosma143g00120, Zosma146g00910, Zosma149g00110, Zosma14g00660, Zosma14g01640, Zosma14g01650, Zosma151g00010, Zosma152g00060, Zosma154g00260, Zosma155g00330, Zosma156g00110, Zosma156g00360, Zosma159g00230, Zosma15g00980, Zosma161g00030, Zosma162g00250, Zosma162g00620,
Zosma164g00310, Zosma165g00230, Zosma166g00200, Zosma166g00230, Zosma166g00430, Zosma166g00480, Zosma166g00740, Zosma169g00420, Zosma16g01250, Zosma170g00450, Zosma170g00460, Zosma171g00240, Zosma172g00050, Zosma174g00070, Zosma175g00290, Zosma176g00380, Zosma177g00270, Zosma178g00200, Zosma178g00240, Zosma186g00080, Zosma187g00010, Zosma187g00030, Zosma187g00040, Zosma187g00060, Zosma187g00250,
Zosma192g00440, Zosma193g00170, Zosma196g00480, Zosma199g00040, Zosma19g00460, Zosma19g00670, Zosma1g00320, Zosma206g00130, Zosma209g00050, Zosma20g00640, Zosma211g00020, Zosma226g00220, Zosma22g00050, Zosma22g01490, Zosma231g00140, Zosma231g00190, Zosma235g00240, Zosma241g00400, Zosma248g00150, Zosma24g00270, Zosma24g01330, Zosma252g00050, Zosma25g00170, Zosma25g00400, Zosma25g00610,
Zosma25g00690, Zosma261g00260, Zosma261g00280, Zosma265g00010, Zosma265g00200, Zosma265g00320, Zosma267g00230, Zosma267g00240, Zosma267g00260, Zosma267g00320, Zosma26g00710, Zosma26g00730, Zosma273g00040, Zosma279g00070, Zosma279g00160, Zosma27g00620, Zosma2847g00010, Zosma286g00080, Zosma28g00300, Zosma28g00750, Zosma28g00780, Zosma28g01130, Zosma29g00330, Zosma29g01460, Zosma29g01470,
Zosma2g01250, Zosma2g03040, Zosma306g00110, Zosma30g00600, Zosma311g00060, Zosma313g00020, Zosma31g00060, Zosma31g00070, Zosma324g00030, Zosma324g00040, Zosma337g00020, Zosma338g00040, Zosma33g00220, Zosma33g00730, Zosma33g00760, Zosma342g00180, Zosma342g00200, Zosma349g00090, Zosma34g00820, Zosma354g00090, Zosma35g00700, Zosma35g00710, Zosma36g00570, Zosma36g00580, Zosma376g00080,
Zosma378g00070, Zosma37g00350, Zosma37g00840, Zosma37g01450, Zosma3802g00010, Zosma386g00010, Zosma38g00850, Zosma393g00120, Zosma39g00180, Zosma39g00270, Zosma3g01400, Zosma3g01730, Zosma41g00890, Zosma43g00460, Zosma442g00020, Zosma445g00040, Zosma445g00130, Zosma44g00480, Zosma46g00140, Zosma46g00460, Zosma47g00490, Zosma47g00600, Zosma486g00010, Zosma486g00110, Zosma48g00320,
Zosma4g02030, Zosma50g00080, Zosma50g00450, Zosma50g00460, Zosma52g01300, Zosma53g00410, Zosma56g00430, Zosma57g00140, Zosma595g00010, Zosma59g00750, Zosma5g00860, Zosma63g00170, Zosma644g00010, Zosma65g00510, Zosma666g00010, Zosma66g00010, Zosma66g00270, Zosma69g00490, Zosma6g00900, Zosma6g02060, Zosma6g02090, Zosma70g00190, Zosma70g00780, Zosma721g00010, Zosma722g00060,
Zosma735g00020, Zosma735g00030, Zosma738g00020, Zosma76g00050, Zosma76g00270, Zosma76g00980, Zosma77g00720, Zosma78g00240, Zosma79g00500, Zosma806g00020, Zosma806g00050, Zosma80g00560, Zosma82g00870, Zosma83g00500, Zosma84g00240, Zosma85g00245, Zosma85g00730, Zosma85g00790, Zosma88g00660, Zosma8g00660, Zosma8g01400, Zosma91g00830, Zosma92g00270, Zosma93g00170, Zosma93g00950,
Zosma94g00040, Zosma94g00350, Zosma97g00200, Zosma983g00010, Zosma98g00320, Zosma98g00540, Zosma99g00900, Zosma99g00910, Zosma99g00990, Zosma9g01420

Regulon: Zosma20g00010 targets
